PlantSEED subsystem: Phosphoinositides biosynthesis

Organism: Linum usitatissimum. PlantSEED functional roles with their genes and reactions; genes were assigned by protein similarity to curated Arabidopsis enzymes.

Inositol-1-phosphate synthase (EC 5.5.1.4)
  genes: Lus10000692, Lus10019671
  alpha-D-Glucose 6-phosphate => Inositol 3-phosphate
Inositol-1-monophosphatase (EC 3.1.3.25)
  genes: Lus10039046, Lus10027343
  H2O + Inositol 3-phosphate => Phosphate + L-Inositol
CDP-diacylglycerol--inositol 3-phosphatidyltransferase (EC 2.7.8.11)
  genes: Lus10014117, Lus10019791
  L-Inositol + CDPDIACYLGLYCEROL <=> CMP + H+ + L-1-phosphatidyl-inositols
Phosphatidylinositol 3-kinase (EC 2.7.1.137)
  genes: Lus10030885, Lus10030605
  ATP + L-1-phosphatidyl-inositols <=> ADP + H+ + CPD-177
Phosphatidylinositol 4-kinase alpha (EC 2.7.1.67)
  genes: Lus10011285, Lus10040481, Lus10011315
  ATP + L-1-phosphatidyl-inositols <=> ADP + H+ + CPD-1108
Phosphatidylinositol 4-kinase beta (EC 2.7.1.67)
  genes: Lus10000272
  ATP + L-1-phosphatidyl-inositols <=> ADP + H+ + CPD-1108
Phophatidylinositol-4-phosphate 5-kinase (EC 2.7.1.68)
  genes: Lus10029661, Lus10015456, Lus10001377, Lus10012689, Lus10020821, Lus10024151, Lus10039507, Lus10008651, Lus10002734, Lus10014408, Lus10023909, Lus10022606, Lus10021505, Lus10003819, Lus10010458, Lus10027306, Lus10039011, Lus10025636, Lus10018200, Lus10003028, Lus10007856
  ATP + CPD-1108 <=> ADP + H+ + PHOSPHATIDYL-MYO-INOSITOL-45-BISPHOSPHA

Class: Lipids

MetaCyc pathways covered: myo-inositol biosynthesis; 3-phosphoinositide biosynthesis